# Nicotinate and nicotinamide metabolism - Virgibacillus halodenitrificans
KEGG pathway vhl00760
Organism: Virgibacillus halodenitrificans (Prokaryotes > Bacteria > Bacilli > Virgibacillus)
Genes are placed on KEGG's reference pathway by orthology. The organism may not use every step.
Class: Metabolism > Metabolism of cofactors and vitamins

[NAD biosynthesis, aspartate => quinolinate => NAD (module M00115, partly present)]
(1) L-Aspartate => Iminoaspartate. Reaction R00481 or R07410 or R07407. No gene is listed for this step.
(2) Iminoaspartate => Quinolinate. Reaction R04292. No gene is listed for this step.
(3) Quinolinate => Nicotinate D-ribonucleotide. Nicotinate D-ribonucleotide + Diphosphate + CO2 <=> Quinolinate + 5-Phospho-alpha-D-ribose 1-diphosphate (R03348, EC 2.4.2.19). Catalysed by nicotinate-nucleotide pyrophosphorylase (carboxylating): BME96_18370.
(4) Nicotinate D-ribonucleotide <=> Deamino-NAD+. ATP + Nicotinate D-ribonucleotide <=> Diphosphate + Deamino-NAD+ (R03005, EC 2.7.7.18). Catalysed by nicotinate-nucleotide adenylyltransferase: BME96_08425.
(5) Deamino-NAD+ => NAD+. ATP + Deamino-NAD+ + Ammonia <=> AMP + Diphosphate + NAD+ (R00189, EC 6.3.1.5). Catalysed by NAD+ synthase: BME96_08145.

[Further reactions]
* Succinate semialdehyde => Succinate. Succinate semialdehyde + NAD+ + H2O <=> Succinate + NADH + H+ (R00713, EC 1.2.1.16). Catalysed by succinate-semialdehyde dehydrogenase / glutarate-semialdehyde dehydrogenase: gabD (BME96_03070), gabD (BME96_14110).
* Succinate semialdehyde => Succinate. Succinate semialdehyde + NADP+ + H2O <=> Succinate + NADPH + H+ (R00714, EC 1.2.1.16, 1.2.1.79). Catalysed by succinate-semialdehyde dehydrogenase / glutarate-semialdehyde dehydrogenase: gabD.
* Nicotinate D-ribonucleotide <=> Nicotinate. Nicotinate D-ribonucleotide + Diphosphate + ADP + Orthophosphate <=> Nicotinate + 5-Phospho-alpha-D-ribose 1-diphosphate + ATP + H2O + H+ (R01724, EC 6.3.4.21). Catalysed by nicotinate phosphoribosyltransferase: BME96_07305.
* Nicotinate D-ribonucleoside <=> Nicotinate. Nicotinate D-ribonucleoside + Orthophosphate <=> Nicotinate + alpha-D-Ribose 1-phosphate + H+ (R02295, EC 2.4.2.1). Catalysed by purine-nucleoside phosphorylase: BME96_09445; purine-nucleoside phosphorylase: BME96_12250.
* Nicotinamide D-ribonucleotide <=> NAD+. ATP + Nicotinamide D-ribonucleotide <=> Diphosphate + NAD+ (R00137, EC 2.7.7.18). Catalysed by nicotinate-nucleotide adenylyltransferase: BME96_08425.
* NAD+ => NADP+. ATP + NAD+ <=> ADP + NADP+ (R00104, EC 2.7.1.23). Catalysed by NAD+ kinase: BME96_04775, BME96_07410.
* NAD+ => Nicotinamide. NAD+ + Histone N6-acetyl-L-lysine + H2O <=> Nicotinamide + Histone-L-lysine + O-Acetyl-ADP-ribose + H+ (R10633, EC 2.3.1.286). Catalysed by NAD-dependent protein deacetylase/lipoamidase: BME96_18105.
* NAD+ => Nicotinamide. NAD+ + Protein N6-acetyl-L-lysine + H2O <=> Nicotinamide + Protein lysine + O-Acetyl-ADP-ribose + H+ (R10634, EC 2.3.1.286). Catalysed by NAD-dependent protein deacetylase/lipoamidase: BME96_18105.
* Nicotinamide-beta-riboside <=> Nicotinamide. Nicotinamide-beta-riboside + Orthophosphate <=> Nicotinamide + alpha-D-Ribose 1-phosphate (R02294, EC 2.4.2.1). Catalysed by purine-nucleoside phosphorylase: BME96_09445; purine-nucleoside phosphorylase: BME96_12250.
